Pathway: Citrate cycle (TCA cycle) - Salinibacter ruber DSM 13855
KEGG pathway sru00020
Organism: Salinibacter ruber DSM 13855 (Prokaryotes > Bacteria > Rhodothermota > Salinibacter)
The steps and any description are KEGG's general ones. This genome's genes are matched to them by orthology.
Class: Metabolism > Carbohydrate metabolism

The citrate cycle (TCA cycle, Krebs cycle) is an important aerobic pathway for the final steps of the oxidation of carbohydrates and fatty acids. The cycle starts with acetyl-CoA, the activated form of acetate, derived from glycolysis and pyruvate oxidation for carbohydrates and from beta oxidation of fatty acids. The two-carbon acetyl group in acetyl-CoA is transferred to the four-carbon compound of oxaloacetate to form the six-carbon compound of citrate. In a series of reactions two carbons in citrate are oxidized to CO2 and the reaction pathway supplies NADH for use in the oxidative phosphorylation and other metabolic processes. The pathway also supplies important precursor metabolites including 2-oxoglutarate. At the end of the cycle the remaining four-carbon part is transformed back to oxaloacetate. According to the genome sequence data, many organisms seem to lack genes for the full cycle, but contain genes for specific segments.

[Citrate cycle (TCA cycle, Krebs cycle) (module M00009, complete in this genome)]
Step 1: Acetyl-CoA + Oxaloacetate <=> Citrate. Citrate + CoA <=> Acetyl-CoA + H2O + Oxaloacetate (R00351, EC 2.3.3.1, 2.3.3.5). Catalysed by citrate synthase: citA (SRU_0488).
Step 2: Citrate <=> Isocitrate. Citrate <=> cis-Aconitate + H2O (R01325, EC 4.2.1.3). Catalysed by aconitate hydratase: SRU_1477, acnA (SRU_1866). Then: Isocitrate <=> cis-Aconitate + H2O (R01900, EC 4.2.1.3). Catalysed by aconitate hydratase: SRU_1477, acnA. Alternatively: Citrate <=> Isocitrate (R01324, EC 4.2.1.3). Catalysed by aconitate hydratase: SRU_1477, acnA.
Step 3: Isocitrate => 2-Oxoglutarate. Isocitrate + NADP+ <=> Oxalosuccinate + NADPH + H+ (R01899, EC 1.1.1.42). Catalysed by isocitrate dehydrogenase: icd (SRU_1973). Then: Oxalosuccinate <=> 2-Oxoglutarate + CO2 (R00268, EC 1.1.1.42). Catalysed by isocitrate dehydrogenase: icd. Alternatively: Isocitrate + NADP+ <=> 2-Oxoglutarate + CO2 + NADPH + H+ (R00267, EC 1.1.1.42). Catalysed by isocitrate dehydrogenase: icd. Alternatively: Isocitrate + NAD+ <=> 2-Oxoglutarate + CO2 + NADH + H+ (R00709, EC 1.1.1.41). Catalysed by isocitrate dehydrogenase (NAD+): SRU_1677.
Step 4: 2-Oxoglutarate + Enzyme N6-(lipoyl)lysine => [Dihydrolipoyllysine-residue succinyltransferase] S-succinyldihydrolipoyllysine. 2-Oxoglutarate + Thiamin diphosphate <=> 3-Carboxy-1-hydroxypropyl-ThPP + CO2 (R00621, EC 1.2.4.2). Catalysed by multifunctional 2-oxoglutarate metabolism enzyme: sucA (SRU_1173). Then: 3-Carboxy-1-hydroxypropyl-ThPP + Enzyme N6-(lipoyl)lysine <=> [Dihydrolipoyllysine-residue succinyltransferase] S-succinyldihydrolipoyllysine + Thiamin diphosphate (R03316, EC 1.2.4.2). Catalysed by multifunctional 2-oxoglutarate metabolism enzyme: sucA. Alternatively: 2-Oxoglutarate + Enzyme N6-(lipoyl)lysine <=> [Dihydrolipoyllysine-residue succinyltransferase] S-succinyldihydrolipoyllysine + CO2 (R01700, EC 1.2.4.2). Catalysed by multifunctional 2-oxoglutarate metabolism enzyme: sucA.
Step 5: [Dihydrolipoyllysine-residue succinyltransferase] S-succinyldihydrolipoyllysine <=> Succinyl-CoA + Enzyme N6-(dihydrolipoyl)lysine. Succinyl-CoA + Enzyme N6-(dihydrolipoyl)lysine <=> CoA + [Dihydrolipoyllysine-residue succinyltransferase] S-succinyldihydrolipoyllysine (R02570, EC 2.3.1.61). Catalysed by multifunctional 2-oxoglutarate metabolism enzyme: sucA.
Step 6: Enzyme N6-(dihydrolipoyl)lysine <=> Enzyme N6-(lipoyl)lysine. Enzyme N6-(dihydrolipoyl)lysine + NAD+ <=> Enzyme N6-(lipoyl)lysine + NADH + H+ (R07618, EC 1.8.1.4). Catalysed by dihydrolipoyl dehydrogenase: lpdA (SRU_1603).
- Alternative to steps 4-5: 2-Oxoglutarate <=> Succinyl-CoA. 2 Reduced ferredoxin + Succinyl-CoA + CO2 + 2 H+ <=> 2 Oxidized ferredoxin + 2-Oxoglutarate + CoA (R01197, EC 1.2.7.11, 1.2.7.3). Catalysed by 2-oxoglutarate/2-oxoacid ferredoxin oxidoreductase subunit alpha: SRU_0423; 2-oxoglutarate/2-oxoacid ferredoxin oxidoreductase subunit beta: SRU_0424.
Step 7: Succinyl-CoA <=> Succinate. ATP + Succinate + CoA <=> ADP + Orthophosphate + Succinyl-CoA (R00405, EC 6.2.1.5). Catalysed by succinyl-CoA synthetase alpha subunit: sucD (SRU_0670); succinyl-CoA synthetase beta subunit: SRU_1125.
Step 8: Succinate <=> Fumarate. Quinone + Succinate <=> Hydroquinone + Fumarate (R02164, EC 1.3.5.1). Catalysed by succinate dehydrogenase flavoprotein subunit: sdhA (SRU_0485), SRU_2444; succinate dehydrogenase iron-sulfur subunit: sdhB (SRU_0484); succinate dehydrogenase cytochrome b subunit: SRU_0487; succinate dehydrogenase membrane anchor subunit: SRU_0486.
Step 9: Fumarate <=> (S)-Malate. (S)-Malate <=> Fumarate + H2O (R01082, EC 4.2.1.2). Catalysed by fumarate hydratase, class II: SRU_1611.
Step 10: (S)-Malate <=> Oxaloacetate. (S)-Malate + NAD+ <=> Oxaloacetate + NADH + H+ (R00342, EC 1.1.1.37). Catalysed by malate dehydrogenase: mdh (SRU_1571).

[Pyruvate oxidation, pyruvate => acetyl-CoA (module M00307, complete in this genome)]
Step 1: Pyruvate + Thiamin diphosphate => 2-(alpha-Hydroxyethyl)thiamine diphosphate. Pyruvate + Thiamin diphosphate <=> 2-(alpha-Hydroxyethyl)thiamine diphosphate + CO2 (R00014, EC 1.2.4.1). Catalysed by pyruvate dehydrogenase E1 component subunit alpha: SRU_1971; pyruvate dehydrogenase E1 component subunit beta: SRU_1970.
Step 2: 2-(alpha-Hydroxyethyl)thiamine diphosphate + Enzyme N6-(lipoyl)lysine <=> [Dihydrolipoyllysine-residue acetyltransferase] S-acetyldihydrolipoyllysine + Thiamin diphosphate (R03270, EC 1.2.4.1). Catalysed by pyruvate dehydrogenase E1 component subunit alpha: SRU_1971; pyruvate dehydrogenase E1 component subunit beta: SRU_1970.
Step 3: [Dihydrolipoyllysine-residue acetyltransferase] S-acetyldihydrolipoyllysine <=> Acetyl-CoA + Enzyme N6-(dihydrolipoyl)lysine. Acetyl-CoA + Enzyme N6-(dihydrolipoyl)lysine <=> CoA + [Dihydrolipoyllysine-residue acetyltransferase] S-acetyldihydrolipoyllysine (R02569, EC 2.3.1.12). Catalysed by pyruvate dehydrogenase E2 component (dihydrolipoyllysine-residue acetyltransferase): SRU_1969, SRU_0811.
- Alternative to steps 1-3: Pyruvate => Acetyl-CoA. Pyruvate + CoA + NAD+ <=> Acetyl-CoA + CO2 + NADH + H+ (R00209, EC 1.2.1.104). Catalysed by pyruvate dehydrogenase E1 component subunit alpha: SRU_1971; pyruvate dehydrogenase E1 component subunit beta: SRU_1970; dihydrolipoyl dehydrogenase: lpdA; pyruvate dehydrogenase E2 component (dihydrolipoyllysine-residue acetyltransferase): SRU_1969, SRU_0811. Alternatively: 2 Reduced ferredoxin + Acetyl-CoA + CO2 + 2 H+ <=> 2 Oxidized ferredoxin + Pyruvate + CoA (R01196, EC 1.2.7.11). Catalysed by 2-oxoglutarate/2-oxoacid ferredoxin oxidoreductase subunit alpha: SRU_0423; 2-oxoglutarate/2-oxoacid ferredoxin oxidoreductase subunit beta: SRU_0424.
Step 4: Enzyme N6-(dihydrolipoyl)lysine <=> Enzyme N6-(lipoyl)lysine. Reaction R07618 (lpdA), as in step 6 of module M00009.

[Further reactions]
- Oxaloacetate => Phosphoenolpyruvate. ATP + Oxaloacetate <=> ADP + Phosphoenolpyruvate + CO2 (R00341, EC 4.1.1.49). Catalysed by phosphoenolpyruvate carboxykinase (ATP): pckA (SRU_1835), pckA (SRU_2373).
- Pyruvate => Oxaloacetate. ATP + Pyruvate + HCO3- <=> ADP + Orthophosphate + Oxaloacetate (R00344, EC 6.4.1.1). Catalysed by pyruvate carboxylase subunit B: pycA (SRU_0828).

[Compounds on the reference map, across all species]
Pyruvate; Acetyl-CoA; 2-Oxoglutarate; Oxaloacetate; Succinate; Thiamin diphosphate; Phosphoenolpyruvate; Succinyl-CoA; Fumarate; (S)-Malate; Citrate; Isocitrate; cis-Aconitate; 2-(alpha-Hydroxyethyl)thiamine diphosphate; Oxalosuccinate; 3-Carboxy-1-hydroxypropyl-ThPP; Enzyme N6-(lipoyl)lysine; Enzyme N6-(dihydrolipoyl)lysine; [Dihydrolipoyllysine-residue succinyltransferase] S-succinyldihydrolipoyllysine; [Dihydrolipoyllysine-residue acetyltransferase] S-acetyldihydrolipoyllysine

[Modules complete in this genome]
- Citrate cycle, first carbon oxidation, oxaloacetate => 2-oxoglutarate (M00010)
- Citrate cycle, second carbon oxidation, 2-oxoglutarate => oxaloacetate (M00011)
- Gluconeogenesis, oxaloacetate => fructose-6P (M00003)
- Citrate cycle (TCA cycle, Krebs cycle) (M00009)
- Pyruvate oxidation, pyruvate => acetyl-CoA (M00307)

[Related pathways]
- Glycolysis / Gluconeogenesis; Ascorbate and aldarate metabolism; Fatty acid biosynthesis; Fatty acid degradation; Oxidative phosphorylation; Arginine biosynthesis; Alanine, aspartate and glutamate metabolism; Valine, leucine and isoleucine degradation; Tyrosine metabolism; D-Amino acid metabolism; Glyoxylate and dicarboxylate metabolism
